EMBL GEMs Mycobacterium alsense DSM 45230: Fatty acid activation
Organism: Mycobacterium alsense DSM 45230
6 reactions and 12 genes.
The model file names no subsystems; reactions are grouped by the subsystem or pathway that their identifiers have in BiGG, VMH, KEGG or MetaCyc, so a group may be only a fragment of its pathway.

1. Fatty acid  CoA ligase  hexadecanoate, EC 6.2.1.3
   ATP + CoA + Hexadecanoate (n-C16:0) → AMP + Palmitoyl-CoA (n-C16:0CoA) + Diphosphate  (cytosol)
   Genes: WP_083136231.1 or WP_083136732.1 or WP_083136855.1 or WP_083137127.1 or WP_083137180.1 or WP_083138810.1 or WP_083139453.1 or WP_083140506.1 or WP_083140720.1 or WP_083140904.1 or WP_083141102.1

2. Fatty acid  CoA ligase  hexadecenoate
   ATP + CoA + Hexadecenoate (n-C16:1) → AMP + Hexadecenoyl-CoA (n-C16:1CoA) + Diphosphate  (cytosol)
   Genes: WP_083136231.1 or WP_083137127.1 or WP_083137180.1 or WP_083140506.1 or WP_083141102.1

3. Fatty acid  CoA ligase  octadecanoate, EC 6.2.1.3
   ATP + CoA + Octadecanoate (n-C18:0) → AMP + Diphosphate + Stearoyl-CoA (n-C18:0CoA)  (cytosol)
   Genes: WP_083136855.1 or WP_083137180.1 or WP_083140506.1

4. Fatty acid  CoA ligase  octadecenoate
   ATP + CoA + Octadecenoate (n-C18:1) → AMP + Octadecenoyl-CoA (n-C18:1CoA) + Diphosphate  (cytosol)
   Genes: WP_083136231.1 or WP_083137127.1 or WP_083137180.1 or WP_083140506.1 or WP_083140886.1 or WP_083141102.1

5. Fatty-acid--CoA ligase
   ATP + CoA + Arachidic acid → AMP + Diphosphate + Arachidyl coenzyme A  (cytosol)
   Genes: WP_083137180.1 or WP_083140506.1

6. Fatty-acid--CoA ligase (octanoate), EC 6.2.1.3
   ATP + CoA + Octanoate (n-C8:0) → AMP + Octanoyl-CoA (n-C8:0CoA) + Diphosphate  (cytosol)
   Genes: WP_083136732.1 or WP_083137180.1 or WP_083140506.1 or WP_083140720.1

Genes: WP_083136231.1, WP_083136732.1, WP_083136855.1, WP_083137127.1, WP_083137180.1, WP_083138810.1, WP_083139453.1, WP_083140506.1, WP_083140720.1, WP_083140904.1, WP_083141102.1, WP_083140886.1